Organism: Chara braunii
Source: MapMan bin assignment (PLAZA 5.0)

Sucrose (45):
CBR_g12046 CBR_g16853 CBR_g17118 CBR_g17120 CBR_g17123 CBR_g17593 CBR_g19571 CBR_g19841 CBR_g23321 CBR_g24152 CBR_g26272 CBR_g31769 CBR_g31776 CBR_g32043 CBR_g32047 CBR_g32048 CBR_g32626 CBR_g32630 CBR_g32632 CBR_g32656 CBR_g3321 CBR_g35000 CBR_g36331 CBR_g3800 CBR_g3802
CBR_g3932 CBR_g41456 CBR_g4162 CBR_g41715 CBR_g4484 CBR_g45229 CBR_g48279 CBR_g4838 CBR_g49519 CBR_g49535 CBR_g50380 CBR_g51787 CBR_g51920 CBR_g52178 CBR_g55866 CBR_g55869 CBR_g55871 CBR_g56630 CBR_g6291 CBR_g708

Gluconeogenesis (17):
CBR_g45184, CBR_g45222, CBR_g38782, CBR_g23761, CBR_g45178, CBR_g45179, CBR_g45174, CBR_g45181, CBR_g45223, CBR_g45177, CBR_g17706, CBR_g38977, CBR_g45182, CBR_g32179, CBR_g23758, CBR_g45185, CBR_g36910

Fermentation (1):
CBR_g24220

Plastidial glycolysis (7):
CBR_g19456, CBR_g19863, CBR_g22263, CBR_g38009, CBR_g3803, CBR_g38623, CBR_g38625

Nucleotide sugar biosynthesis (26):
CBR_g11144, CBR_g11148, CBR_g19791, CBR_g20100, CBR_g26392, CBR_g2792, CBR_g29486, CBR_g34173, CBR_g35045, CBR_g3618, CBR_g36832, CBR_g37710, CBR_g38016, CBR_g38213, CBR_g415, CBR_g42132, CBR_g45707, CBR_g46643, CBR_g4778, CBR_g50778, CBR_g54109, CBR_g54790, CBR_g8574, CBR_g8654, CBR_g994,
CBR_g996

Starch (35):
CBR_g84048, CBR_g17686, CBR_g54339, CBR_g50265, CBR_g50684, CBR_g55247, CBR_g16839, CBR_g494, CBR_g21791, CBR_g34939, CBR_g49315, CBR_g950, CBR_g6687, CBR_g50673, CBR_g53711, CBR_g46894, CBR_g23365, CBR_g50679, CBR_g40633, CBR_g39323, CBR_g17688, CBR_g37593, CBR_g12420, CBR_g53508, CBR_g50672,
CBR_g39013, CBR_g31505, CBR_g3299, CBR_g50677, CBR_g30239, CBR_g50674, CBR_g23347, CBR_g50668, CBR_g45721, CBR_g17035

Trehalose (3):
CBR_g38545, CBR_g24063, CBR_g818

Oligosaccharide (2):
CBR_g39922, CBR_g31702

Sorbitol (1):
CBR_g29945

Mannose (3):
CBR_g22254, CBR_g3524, CBR_g30623

Galactose (1):
CBR_g24145

Ribose (1):
CBR_g61469

Oxidative pentose phosphate pathway (12):
CBR_g17115, CBR_g17917, CBR_g18745, CBR_g21246, CBR_g21248, CBR_g28662, CBR_g32434, CBR_g36922, CBR_g39237, CBR_g40141, CBR_g50124, CBR_g51451

MapMan bin: Carbohydrate metabolism
Identifier: 3
Child terms with annotated genes: Carbohydrate metabolism > sucrose metabolism (45); Carbohydrate metabolism > gluconeogenesis (17); Carbohydrate metabolism > fermentation (1); Carbohydrate metabolism > plastidial glycolysis (7); Carbohydrate metabolism > nucleotide sugar biosynthesis (26); Carbohydrate metabolism > starch metabolism (35); Carbohydrate metabolism > trehalose metabolism (3); Carbohydrate metabolism > oligosaccharide metabolism (2); Carbohydrate metabolism > sorbitol metabolism (1); Carbohydrate metabolism > mannose metabolism (3); Carbohydrate metabolism > galactose metabolism (1); Carbohydrate metabolism > ribose metabolism (1); Carbohydrate metabolism > oxidative pentose phosphate pathway (12)
